Organism: Exserohilum turcica Et28A. Proteins placed by automatic annotation (unreviewed entries).

Member: sphingolipid 4-desaturase (EC 1.14.19.17). Genes: SETTUDRAFT_162617 (R0J635)
  an N-acylsphinganine + 2 Fe(II)-[cytochrome b5] + O2 + 2 H(+) = an N-acylsphing-4-enine + 2 Fe(III)-[cytochrome b5] + 2 H2O [RHEA:46544]
Other members. Genes: SETTUDRAFT_138944 (R0K781), SETTUDRAFT_163638 (R0K967), SETTUDRAFT_161533 (R0K9D5)

Pathway: sphingolipid metabolism (lipid metabolism) in Exserohilum turcica Et28A.
